# Slc35d2
Organism: Rattus norvegicus (translated from human by orthology)
Identifier: D4A1T9

Regulation collected from pathway and interaction resources:
A0A0G2JSI8 regulates transcription of Slc35d2 [HTRIdb; PMID 20610535]